Organism: Prauserella muralis. Proteins placed by automatic annotation (unreviewed entries).

Sub-pathway: S-adenosyl-L-methionine from L-methionine
Step 1 of 1: methionine adenosyltransferase (EC 2.5.1.6). Genes: metK (BAY60_30760, A0A2V4AHY7), metK (BAY60_32305, A0A2V4AV70)
  L-methionine + ATP + H2O = S-adenosyl-L-methionine + phosphate + diphosphate [RHEA:21080]

Pathway: S-adenosyl-L-methionine biosynthesis (amino-acid biosynthesis) in Prauserella muralis.
